Cellular processes

Organism: Nelumbo nucifera
Source: Plant Reactome R-NNU-2894886; GO: cellular process (GO:0009987)

Inferred computationally, by protein orthology, from the curated rice pathway; names of forms and residue numbers follow that pathway's proteins.

Child pathways:
- Cell cycle

Participating genes (sub-pathways included) (59): NNU_00118-RA, NNU_00170-RA, NNU_01049-RA, NNU_01611-RA, NNU_01612-RA, NNU_01650-RA, NNU_01895-RA, NNU_02636-RA, NNU_02637-RA, NNU_03458-RA, NNU_03541-RA, NNU_03740-RA, NNU_03788-RA, NNU_03858-RA, NNU_04114-RA, NNU_04133-RA, NNU_04479-RA, NNU_05874-RA, NNU_05967-RA, NNU_06068-RA, NNU_06181-RA, NNU_06437-RA, NNU_07080-RA, NNU_07257-RA, NNU_07426-RA, NNU_07908-RA, NNU_08228-RA, NNU_09708-RA, NNU_10121-RA, NNU_10893-RA, NNU_11548-RA, NNU_11847-RA, NNU_12289-RA, NNU_12456-RA, NNU_12771-RA, NNU_13521-RA, NNU_13589-RA, NNU_13635-RA, NNU_13780-RA, NNU_13927-RA, NNU_14850-RA, NNU_16775-RA, NNU_17279-RA, NNU_17282-RA, NNU_17389-RA, NNU_17566-RA, NNU_17603-RA, NNU_18636-RA, NNU_19141-RA, NNU_19147-RA, NNU_19212-RA, NNU_19833-RA, NNU_21830-RA, NNU_22342-RA, NNU_22816-RA, NNU_25002-RA, NNU_25420-RA, NNU_25496-RA, NNU_25604-RA